Entner-Doudoroff pathway in Octadecabacter arcticus 238

Class: Carbohydrate metabolism. Proteins placed by automatic annotation (unreviewed entries).

Member: phosphogluconate dehydratase (EC 4.2.1.12). Genes: edd (OA238_c23120, M9RPQ3)
  6-phospho-D-gluconate = 2-dehydro-3-deoxy-6-phospho-D-gluconate + H2O [RHEA:17277]
